Regulon: Gorai.011G008700 targets
Species: Gossypium raimondii
Database: PlantRegMap
Method: promoter scan with the factor's binding motif, no further support

Genes with the motif in their promoter (363):
Gorai.009G281400 Gorai.001G160700 Gorai.008G242100 Gorai.005G108900 Gorai.006G112400 Gorai.013G248200 Gorai.008G232200 Gorai.007G314500 Gorai.009G201500 Gorai.007G211200 Gorai.001G027600 Gorai.001G240300 Gorai.004G072100 Gorai.008G254400 Gorai.007G231700 Gorai.005G104000 Gorai.009G142200 Gorai.013G059800 Gorai.008G239100 Gorai.001G178400 Gorai.005G015700 Gorai.011G063900 Gorai.010G137500 Gorai.011G088300 Gorai.008G086200
Gorai.009G369600 Gorai.011G240800 Gorai.011G028100 Gorai.004G033500 Gorai.009G374800 Gorai.009G342000 Gorai.008G020400 Gorai.004G217800 Gorai.003G185600 Gorai.004G164300 Gorai.004G109800 Gorai.012G105300 Gorai.006G192100 Gorai.007G296900 Gorai.011G233600 Gorai.012G008900 Gorai.011G181400 Gorai.007G298600 Gorai.011G170500 Gorai.007G190500 Gorai.001G185100 Gorai.009G320600 Gorai.009G127900 Gorai.009G426000 Gorai.001G029600
Gorai.011G194400 Gorai.001G057500 Gorai.011G201400 Gorai.002G254500 Gorai.002G082600 Gorai.001G164700 Gorai.012G068900 Gorai.004G017100 Gorai.004G233300 Gorai.002G074200 Gorai.004G103000 Gorai.008G089700 Gorai.009G391800 Gorai.007G039000 Gorai.003G002400 Gorai.002G002300 Gorai.009G439300 Gorai.002G264300 Gorai.010G004300 Gorai.010G230200 Gorai.003G020900 Gorai.004G274000 Gorai.001G200100 Gorai.001G267500 Gorai.009G322400
Gorai.010G202200 Gorai.008G271000 Gorai.005G229600 Gorai.002G192800 Gorai.010G029900 Gorai.002G265300 Gorai.009G001300 Gorai.012G062800 Gorai.003G181800 Gorai.008G262900 Gorai.001G132200 Gorai.009G041300 Gorai.005G193800 Gorai.010G127100 Gorai.001G245500 Gorai.001G166100 Gorai.009G086800 Gorai.003G099400 Gorai.008G221300 Gorai.008G060000 Gorai.005G214200 Gorai.003G004100 Gorai.007G202500 Gorai.009G320500 Gorai.009G039700
Gorai.013G220700 Gorai.009G103700 Gorai.010G166900 Gorai.N011300 Gorai.002G081100 Gorai.002G089000 Gorai.008G099700 Gorai.012G004600 Gorai.001G017100 Gorai.007G037000 Gorai.009G118700 Gorai.013G150900 Gorai.004G196500 Gorai.003G077100 Gorai.007G357500 Gorai.010G256800 Gorai.009G321500 Gorai.004G057500 Gorai.012G084600 Gorai.009G369900 Gorai.006G244600 Gorai.006G039600 Gorai.007G237700 Gorai.003G077500 Gorai.013G176100
Gorai.008G218500 Gorai.001G166700 Gorai.005G104100 Gorai.003G051700 Gorai.009G344000 Gorai.009G113600 Gorai.003G138600 Gorai.001G244100 Gorai.007G178800 Gorai.009G320400 Gorai.003G068100 Gorai.010G145600 Gorai.002G192900 Gorai.012G136900 Gorai.009G393300 Gorai.009G362800 Gorai.001G265400 Gorai.005G137200 Gorai.012G032900 Gorai.001G213200 Gorai.003G033900 Gorai.013G078900 Gorai.007G166800 Gorai.011G228000 Gorai.006G158400
Gorai.007G321900 Gorai.013G075400 Gorai.011G047700 Gorai.007G339600 Gorai.007G074700 Gorai.007G364400 Gorai.001G041500 Gorai.007G198100 Gorai.009G057600 Gorai.008G076300 Gorai.010G142900 Gorai.007G207000 Gorai.012G054700 Gorai.006G142800 Gorai.006G145100 Gorai.007G102300 Gorai.008G186800 Gorai.N023200 Gorai.003G083700 Gorai.011G092600 Gorai.004G037100 Gorai.008G069200 Gorai.009G059600 Gorai.011G198500 Gorai.006G218300
Gorai.007G150900 Gorai.009G320200 Gorai.011G174900 Gorai.004G102700 Gorai.001G254800 Gorai.012G147500 Gorai.009G320300 Gorai.008G283100 Gorai.001G201000 Gorai.012G166100 Gorai.004G087200 Gorai.009G320700 Gorai.002G094300 Gorai.009G127300 Gorai.N022800 Gorai.008G220300 Gorai.007G324500 Gorai.012G153800 Gorai.001G181000 Gorai.012G100800 Gorai.009G042200 Gorai.013G034200 Gorai.005G245000 Gorai.009G374700 Gorai.010G125900
Gorai.004G203800 Gorai.009G156300 Gorai.007G112000 Gorai.005G117400 Gorai.006G192400 Gorai.010G230100 Gorai.007G187900 Gorai.008G156000 Gorai.004G263800 Gorai.002G123300 Gorai.006G193200 Gorai.007G141200 Gorai.002G066800 Gorai.006G145900 Gorai.010G114000 Gorai.008G138800 Gorai.008G157700 Gorai.011G166100 Gorai.013G039200 Gorai.009G242000 Gorai.006G062500 Gorai.007G180000 Gorai.005G218900 Gorai.008G257300 Gorai.005G067700
Gorai.011G117300 Gorai.012G165400 Gorai.007G022900 Gorai.003G059900 Gorai.001G145000 Gorai.013G238100 Gorai.004G258700 Gorai.011G066000 Gorai.003G031800 Gorai.013G255000 Gorai.001G041100 Gorai.009G207800 Gorai.009G182100 Gorai.004G263700 Gorai.007G239300 Gorai.006G158300 Gorai.011G139200 Gorai.004G033000 Gorai.008G288900 Gorai.004G025400 Gorai.004G049300 Gorai.004G077800 Gorai.002G104500 Gorai.008G232000 Gorai.004G147500
Gorai.009G128000 Gorai.007G209600 Gorai.009G065300 Gorai.007G352900 Gorai.001G141600 Gorai.007G137200 Gorai.012G065100 Gorai.001G117800 Gorai.001G198300 Gorai.003G028500 Gorai.009G193200 Gorai.002G209200 Gorai.003G078300 Gorai.007G122800 Gorai.002G224900 Gorai.009G376900 Gorai.011G156800 Gorai.009G101800 Gorai.007G365800 Gorai.001G268700 Gorai.010G230400 Gorai.004G281700 Gorai.009G034000 Gorai.004G227900 Gorai.004G039900
Gorai.001G044400 Gorai.010G119200 Gorai.008G007400 Gorai.008G105500 Gorai.013G125500 Gorai.008G165300 Gorai.012G124900 Gorai.010G239600 Gorai.001G243100 Gorai.007G219500 Gorai.001G166300 Gorai.011G123000 Gorai.007G352800 Gorai.008G089600 Gorai.006G091300 Gorai.012G056300 Gorai.004G233600 Gorai.002G128900 Gorai.004G231900 Gorai.007G199600 Gorai.001G163200 Gorai.002G035400 Gorai.009G339500 Gorai.005G098400 Gorai.013G190800
Gorai.012G091400 Gorai.013G139100 Gorai.006G079600 Gorai.004G231200 Gorai.008G014900 Gorai.013G088700 Gorai.013G266100 Gorai.009G451000 Gorai.008G259700 Gorai.010G054200 Gorai.009G189800 Gorai.010G106700 Gorai.005G267300 Gorai.001G212000 Gorai.003G015000 Gorai.011G008700 Gorai.002G138600 Gorai.008G060900 Gorai.004G292500 Gorai.011G246600 Gorai.006G000500 Gorai.004G070400 Gorai.009G198900 Gorai.004G293900 Gorai.013G266600
Gorai.009G398900 Gorai.002G220100 Gorai.001G000500 Gorai.005G179600 Gorai.009G082200 Gorai.009G058100 Gorai.001G180900 Gorai.008G239200 Gorai.006G048200 Gorai.003G126300 Gorai.010G100800 Gorai.013G093600 Gorai.012G091700 Gorai.001G186100 Gorai.013G107800 Gorai.004G127800 Gorai.008G130000 Gorai.007G137900 Gorai.006G017600 Gorai.005G202600 Gorai.013G208600 Gorai.001G122600 Gorai.008G101500 Gorai.013G046900 Gorai.006G045700
Gorai.005G135100 Gorai.004G280700 Gorai.005G005700 Gorai.006G142300 Gorai.009G162600 Gorai.004G198500 Gorai.006G003100 Gorai.005G072800 Gorai.011G271800 Gorai.012G166300 Gorai.012G046500 Gorai.007G068900 Gorai.009G299400
